Ermp1
Organism: Rattus norvegicus (translated from human by orthology)
Identifier: F1M6W2

Regulation collected from pathway and interaction resources:
- A0A0G2JSI8 regulates transcription of Ermp1 [HTRIdb; PMID 20610535]
- Foxp3 regulates transcription of Ermp1 [HTRIdb; PMID 20554955]
- Binding partners, no direction known: A0A8I6AHW1 [HINT, HuRI; PMID 33961781]; Clec2d11 [HINT, HuRI; PMID 33961781]; Clec2d2 [HINT, HuRI; PMID 33961781]; Clec2d6 [HINT, HuRI; PMID 33961781]; Clec2h [HINT, HuRI; PMID 33961781]